# HIF-1 signaling pathway - Physeter macrocephalus (sperm whale)
KEGG pathway pcad04066
Organism: Physeter macrocephalus (sperm whale) (Eukaryotes > Animals > Mammals > Artiodactyla)
Derived from the reference map by orthology, which does not show that the pathway is active here.
Class: Environmental Information Processing > Signal transduction

Hypoxia-inducible factor 1 (HIF-1) is a transcription factor that functions as a master regulator of oxygen homeostasis. It consists of two subunits: an inducibly-expressed HIF-1alpha subunit and a constitutively-expressed HIF-1beta subunit. Under normoxia, HIF-1 alpha undergoes hydroxylation at specific prolyl residues which leads to an immediate ubiquitination and subsequent proteasomal degradation of the subunit. In contrast, under hypoxia, HIF-1 alpha subunit becomes stable and interacts with coactivators such as p300/CBP to modulate its transcriptional activity. Eventually, HIF-1 acts as a master regulator of numerous hypoxia-inducible genes under hypoxic conditions. The target genes of HIF-1 encode proteins that increase O2 delivery and mediate adaptive responses to O2 deprivation. Despite its name, HIF-1 is induced not only in response to reduced oxygen availability but also by other stimulants, such as nitric oxide, or various growth factors.

Interactions and regulation (reference wiring, genes placed by orthology):
* IL6 activates IL6R.
* IL6R indirectly activates STAT3.
* STAT3 induces expression of HIF1A.
* IFNG activates IFNGR1/IFNGR2.
* IFNGR1/IFNGR2 indirectly activates RELA/NFKB1.
* RELA/NFKB1 induces expression of HIF1A.
* INS/EGF/IGF1 activates EGFR/IGF1R/ERBB2.
* EGFR/IGF1R/ERBB2 indirectly activates MAP2K1/MAP2K2 and PIK3CB group (PIK3CB, PIK3CD, PIK3CA, PIK3R3, PIK3R1, PIK3R2).
* MAP2K1/MAP2K2 activates MAPK1/MAPK3.
* MAPK1/MAPK3 activates MKNK1/MKNK2.
* MAPK1/MAPK3 inhibits EIF4EBP1.
* MKNK1/MKNK2 activates EIF4E2/EIF4E/EIF4E1B.
* EIF4EBP1 inhibits EIF4E2/EIF4E/EIF4E1B.
* PIK3CB group activates AKT3/AKT1/102990087 [AKT].
* AKT3/AKT1/102990087 [AKT] indirectly activates MTOR.
* MTOR activates RPS6KB2/RPS6KB1.
* MTOR inhibits EIF4EBP1.
* RPS6KB2/RPS6KB1 activates RPS6/102973970 [RP-S6e].
* Lipopolysaccharide activates TLR4.
* TLR4 indirectly activates RELA/NFKB1.
* The complex of VHL/102978007 [VHL] + RBX1/102989901 [RBX1]/112064697 [RBX1] + ELOB/102978607 [ELOB] + ELOC inhibits HIF1A by ubiquitination.
* Nitric oxide inhibits EGLN2 group (EGLN2, EGLN3, EGLN1, 102980037 [EGLN]).
* EGLN2 group activates HIF1A.
* Oxygen activates EGLN2 group.
* Fe2+ activates EGLN2 group.
* The complex of ARNT + EP300/CREBBP/114485354 [EP300] + HIF1A induces expression of TIMP1, LTBR, EPO, 102976367 [TF]/102991296 [TF], TFRC, VEGFA, FLT1, EGF, SERPINE1, ANGPT1/ANGPT2/ANGPT4, TEK, EDN1, NOS2, NOS3, HMOX1, NPPA, SLC2A1, PDK1, HKDC1 group (HKDC1, HK3, 102983293 [HK], 102983383 [HK], 114484525 [HK]), PFKL/PFKM/PFKP, GAPDH/102977642 [GAPDH], ALDOC/ALDOA/ALDOB, PGK1/102975465 [PGK], PFKFB3, LDHB group (LDHB, LDHA, 102976495 [LDH], 102988802 [LDH]), BCL2, CDKN1A/CDKN1B and ENO3/ENO1/ENO2.
* Ascorbate activates EGLN2 group.
* 2-Oxoglutarate activates EGLN2 group.
* CYBB activates Superoxide.
* Superoxide activates PLCG1/PLCG2.
* PLCG1/PLCG2 activates Diacylglycerol and D-myo-Inositol 1,4,5-trisphosphate.
* Diacylglycerol activates PRKCA/PRKCB/PRKCG.
* PRKCA/PRKCB/PRKCG activates MTOR.
* PRKCA/PRKCB/PRKCG inhibits EGLN2 group.
* Calcium cation activates CAMK2B group (CAMK2B, CAMK2D, CAMK2G, CAMK2A).
* CAMK2B group activates EP300/CREBBP/114485354 [EP300].
* PDK1 inhibits PDHA2/PDHA1/PDHB by phosphorylation.

Genes:
* LDHB (102974077): L-lactate dehydrogenase B chain [K00016; EC 1.1.1.27]
* LDHA (102975715): L-lactate dehydrogenase A chain [K00016; EC 1.1.1.27]
* 102976495: L-lactate dehydrogenase C chain isoform X5 [K00016; EC 1.1.1.27]
* 102988802: L-lactate dehydrogenase A-like 6B [K00016; EC 1.1.1.27]
* 102977642: LOW QUALITY PROTEIN: glyceraldehyde-3-phosphate dehydrogenase-like [K00134; EC 1.2.1.12]
* GAPDH (102995243): glyceraldehyde-3-phosphate dehydrogenase [K00134; EC 1.2.1.12]
* PDHA2 (102986441): LOW QUALITY PROTEIN: pyruvate dehydrogenase E1 component subunit alpha, testis-specific form, mitochondrial [K00161; EC 1.2.4.1]
* PDHA1 (102988053): pyruvate dehydrogenase E1 component subunit alpha, somatic form, mitochondrial isoform X1 [K00161; EC 1.2.4.1]
* PDHB (102988097): pyruvate dehydrogenase E1 component subunit beta, mitochondrial isoform X4 [K00162; EC 1.2.4.1]
* HMOX1 (102976084): heme oxygenase 1 [K00510; EC 1.14.14.18]
* 102983293: hexokinase-1 [K00844; EC 2.7.1.1]
* 102983383: hexokinase-2 isoform X3 [K00844; EC 2.7.1.1]
* HKDC1 (102983587): hexokinase HKDC1 isoform X11 [K00844; EC 2.7.1.1]
* HK3 (102986420): hexokinase-3 [K00844; EC 2.7.1.1]
* 114484525: hexokinase-1-like [K00844; EC 2.7.1.1]
* PFKL (102975836): ATP-dependent 6-phosphofructokinase, liver type isoform X1 [K00850; EC 2.7.1.11]
* PFKM (102982394): ATP-dependent 6-phosphofructokinase, muscle type [K00850; EC 2.7.1.11]
* PFKP (102984681): ATP-dependent 6-phosphofructokinase, platelet type [K00850; EC 2.7.1.11]
* PIK3CB (102977108): phosphatidylinositol 4,5-bisphosphate 3-kinase catalytic subunit beta isoform [K00922; EC 2.7.1.153]
* PIK3CD (102978952): phosphatidylinositol 4,5-bisphosphate 3-kinase catalytic subunit delta isoform [K00922; EC 2.7.1.153]
* PIK3CA (102986098): phosphatidylinositol 4,5-bisphosphate 3-kinase catalytic subunit alpha isoform [K00922; EC 2.7.1.153]
* 102975465: LOW QUALITY PROTEIN: phosphoglycerate kinase 1-like [K00927; EC 2.7.2.3]
* PGK1 (102988198): phosphoglycerate kinase 1 isoform X1 [K00927; EC 2.7.2.3]
* PFKFB3 (102992065): 6-phosphofructo-2-kinase/fructose-2, 6-bisphosphatase 3 isoform X6 [K01103; EC 2.7.1.105, 3.1.3.46]
* PLCG1 (102992700): 1-phosphatidylinositol 4,5-bisphosphate phosphodiesterase gamma-1 isoform X1 [K01116; EC 3.1.4.11]
* ALDOC (102984155): fructose-bisphosphate aldolase C [K01623; EC 4.1.2.13]
* ALDOA (102986347): fructose-bisphosphate aldolase A [K01623; EC 4.1.2.13]
* ALDOB (102994694): fructose-bisphosphate aldolase B isoform X1 [K01623; EC 4.1.2.13]
* ENO3 (102980830): beta-enolase isoform X1 [K01689; EC 4.2.1.11]
* ENO1 (102981575): alpha-enolase isoform X1 [K01689; EC 4.2.1.11]
* ENO2 (102984562): gamma-enolase isoform X4 [K01689; EC 4.2.1.11]
* BCL2 (102987942): apoptosis regulator Bcl-2 isoform X1 [K02161]
* NFKB1 (102981135): nuclear factor NF-kappa-B p105 subunit isoform X1 [K02580]
* PIK3R3 (102975555): phosphatidylinositol 3-kinase regulatory subunit gamma [K02649]
* PIK3R1 (102991192): phosphatidylinositol 3-kinase regulatory subunit alpha isoform X2 [K02649]
* PIK3R2 (102991779): phosphatidylinositol 3-kinase regulatory subunit beta [K02649]
* PRKCA (102974888): protein kinase C alpha type [K02677; EC 2.7.11.13]
* 102973970: small subunit ribosomal protein S6e [K02991]
* RPS6 (102985532): 40S ribosomal protein S6 [K02991]
* LTBR (102992721): tumor necrosis factor receptor superfamily member 3 isoform X1 [K03159]
* EIF4E2 (102973446): eukaryotic translation initiation factor 4E type 2 isoform X2 [K03259]
* EIF4E (102977142): eukaryotic translation initiation factor 4E [K03259]
* EIF4E1B (102986704): eukaryotic translation initiation factor 4E type 1B [K03259]
* 102989901: E3 ubiquitin-protein ligase RBX1-like [K03868; EC 2.3.2.32]
* 112064697: E3 ubiquitin-protein ligase RBX1-like [K03868; EC 2.3.2.32]
* RBX1 (129391324): E3 ubiquitin-protein ligase RBX1 isoform X1 [K03868; EC 2.3.2.32]
* CUL2 (102987903): cullin-2 [K03870]
* 102978007: von Hippel-Lindau disease tumor suppressor-like [K03871]
* VHL (102997043): von Hippel-Lindau disease tumor suppressor isoform X1 [K03871]
* ELOC (102993527): elongin-C isoform X1 [K03872]
* ELOB (102976552): elongin-B [K03873]
* 102978607: elongin-B-like [K03873]
* SERPINE1 (102996444): plasminogen activator inhibitor 1 [K03982]
* EGF (102977431): pro-epidermal growth factor isoform X1 [K04357]
* EGFR (102975467): epidermal growth factor receptor isoform X1 [K04361; EC 2.7.10.1]
* MAP2K1 (102992191): dual specificity mitogen-activated protein kinase kinase 1 [K04368; EC 2.7.12.2]
* MAP2K2 (102994150): dual specificity mitogen-activated protein kinase kinase 2 [K04369; EC 2.7.12.2]
* MAPK1 (102984305): mitogen-activated protein kinase 1 [K04371; EC 2.7.11.24]
* MAPK3 (102989074): mitogen-activated protein kinase 3 [K04371; EC 2.7.11.24]
* MKNK1 (102980379): MAP kinase-interacting serine/threonine-protein kinase 1 isoform X1 [K04372; EC 2.7.11.1]
* MKNK2 (102988971): MAP kinase-interacting serine/threonine-protein kinase 2 isoform X1 [K04372; EC 2.7.11.1]
* AKT3 (102976971): RAC-gamma serine/threonine-protein kinase isoform X3 [K04456; EC 2.7.11.1]
* AKT1 (102981524): RAC-alpha serine/threonine-protein kinase isoform X1 [K04456; EC 2.7.11.1]
* 102990087: RAC-beta serine/threonine-protein kinase [K04456; EC 2.7.11.1]
* EP300 (102983478): histone acetyltransferase p300 isoform X1 [K04498; EC 2.3.1.48]
* CREBBP (102991594): CREB-binding protein [K04498; EC 2.3.1.48]
* 114485354: CREB-binding protein [K04498; EC 2.3.1.48]
* CAMK2B (102980540): calcium/calmodulin-dependent protein kinase type II subunit beta isoform X1 [K04515; EC 2.7.11.17]
* CAMK2D (102988954): calcium/calmodulin-dependent protein kinase type II subunit delta isoform X25 [K04515; EC 2.7.11.17]
* CAMK2G (102994812): calcium/calmodulin-dependent protein kinase type II subunit gamma isoform X2 [K04515; EC 2.7.11.17]
* CAMK2A (102995187): calcium/calmodulin-dependent protein kinase type II subunit alpha [K04515; EC 2.7.11.17]
* INS (112062628): insulin [K04526]
* IFNG (102981551): interferon gamma [K04687]
* RPS6KB2 (102976885): ribosomal protein S6 kinase beta-2 isoform X1 [K04688; EC 2.7.11.1]
* RPS6KB1 (102990399): ribosomal protein S6 kinase beta-1 isoform X1 [K04688; EC 2.7.11.1]
* STAT3 (102976764): signal transducer and activator of transcription 3 isoform X1 [K04692]
* RELA (102974198): transcription factor p65 isoform X1 [K04735]
* IL6R (102994451): interleukin-6 receptor subunit alpha [K05055]
* ERBB2 (102990192): receptor tyrosine-protein kinase erbB-2 isoform X1 [K05083; EC 2.7.10.1]
* IGF1R (102977826): insulin-like growth factor 1 receptor isoform X3 [K05087; EC 2.7.10.1]
* FLT1 (102986927): vascular endothelial growth factor receptor 1 isoform X1 [K05096; EC 2.7.10.1]
* TEK (102994335): angiopoietin-1 receptor isoform X1 [K05121; EC 2.7.10.1]
* IFNGR1 (102977921): interferon gamma receptor 1 [K05132]
* IFNGR2 (102997040): interferon gamma receptor 2 isoform X2 [K05133]
* IL6 (102980126): interleukin-6 [K05405]
* EPO (102981762): erythropoietin [K05437]
* VEGFA (102981739): vascular endothelial growth factor A isoform X7 [K05448]
* IGF1 (102990550): insulin-like growth factor I isoform X1 [K05459]
* ANGPT1 (102995371): angiopoietin-1 [K05465]
* ANGPT2 (102977369): angiopoietin-2 isoform X1 [K05466]
* ANGPT4 (102974176): angiopoietin-4 [K05467]
* PLCG2 (102983230): 1-phosphatidylinositol 4,5-bisphosphate phosphodiesterase gamma-2 [K05859; EC 3.1.4.11]
* TFRC (102985437): transferrin receptor protein 1 isoform X1 [K06503]
* CDKN1B (102981902): cyclin-dependent kinase inhibitor 1B [K06624]
* CDKN1A (102995437): cyclin-dependent kinase inhibitor 1 [K06625]
* MTOR (102991493): serine/threonine-protein kinase mTOR isoform X2 [K07203; EC 2.7.11.1]
* EIF4EBP1 (102995068): eukaryotic translation initiation factor 4E-binding protein 1 [K07205]
* SLC2A1 (102979224): solute carrier family 2, facilitated glucose transporter member 1 [K07299]
* HIF1A (102978574): hypoxia-inducible factor 1-alpha [K08268]
* EPAS1 (102989059): endothelial PAS domain-containing protein 1 [K09095]
* ARNT (102980846): aryl hydrocarbon receptor nuclear translocator isoform X1 [K09097]
* EGLN2 (102973467): prolyl hydroxylase EGLN2 isoform X2 [K09592; EC 1.14.11.29]
* 102980037: LOW QUALITY PROTEIN: prolyl hydroxylase EGLN2-like [K09592; EC 1.14.11.29]
* EGLN3 (102988280): prolyl hydroxylase EGLN3 [K09592; EC 1.14.11.29]
* EGLN1 (102990364): egl nine homolog 1 isoform X1 [K09592; EC 1.14.11.29]
* TLR4 (102983076): toll-like receptor 4 isoform X1 [K10160]
* PDK1 (102993902): pyruvate dehydrogenase (acetyl-transferring) kinase isozyme 1, mitochondrial isoform X1 [K12077; EC 2.7.11.2]
* NPPA (102985624): natriuretic peptide A [K12334]
* NOS2 (102990905): nitric oxide synthase, inducible isoform X1 [K13241; EC 1.14.13.39]
* NOS3 (102985806): nitric oxide synthase, endothelial isoform X2 [K13242; EC 1.14.13.39]
* 102976367: transferrin [K14736]
* 102991296: transferrin [K14736]
* EDN1 (102990236): endothelin-1 [K16366]
* TIMP1 (102975516): metalloproteinase inhibitor 1 [K16451]
* PRKCB (102974383): protein kinase C beta type [K19662; EC 2.7.11.13]
* PRKCG (102983841): protein kinase C gamma type [K19663; EC 2.7.11.13]
* CYBB (102993493): cytochrome b-245 heavy chain [K21421; EC 1.-.-.-]
